AGORA2 Eikenella corrodens ATCC 23834: Urea cycle
Organism: Eikenella corrodens ATCC 23834
4 reactions and 2 genes.

1. Arginase, EC 3.5.3.1
   L-arginine + H2O -> Ornithine + Urea  (cytosol)

2. Ornithine Decarboxylase, EC 4.1.1.17
   H+ + Ornithine -> CO2 + Putrescine  (cytosol)
   Genes: g.2194.peg.1049

3. Spermidine Synthase, EC 2.5.1.16
   S-Adenosylmethioninamine + Putrescine -> 5-Methylthioadenosine + H+ + Spermidine  (cytosol)
   Genes: g.2194.peg.1285

4. L-Glutamate 5-Semialdehyde Dehydratase (Spontaneous)
   L-Glutamate 5-semialdehyde -> 1-Pyrroline-5-carboxylate + H2O + H+  (cytosol)

Genes: g.2194.peg.1049, g.2194.peg.1285